Protein homeostasis > protein quality control > plastidial Hsp70 chaperone system > co-chaperone (Hsp40)
Triticum dicoccoides, MapMan bin assignment (PLAZA 5.0)

Identifier: 19.1.4.2
Parent bin: Protein homeostasis > protein quality control > plastidial Hsp70 chaperone system

Genes assigned to this bin (5):
LOC119308091, TRIDC4BG042370, TRIDC6BG065100, TRIDC6AG055670, LOC119300793
